Vitamin digestion and absorption - Teleopsis dalmanni (Malaysian stalk-eyed fly)
KEGG pathway tda04977
Organism: Teleopsis dalmanni (Malaysian stalk-eyed fly) (Eukaryotes > Animals > Insects > Diptera)
Genes are placed on KEGG's reference pathway by orthology. The organism may not use every step.
Class: Organismal Systems > Digestive system

## Interactions and regulation (reference wiring, genes placed by orthology)
119666233 [CUBN]/119670194 [CUBN] binds Amnionless.
Cyanocobalamin/Methylcobalamin/Cobamide coenzyme binds 119666233 [CUBN]/119670194 [CUBN].

## Genes
119666233: cubilin homolog [K14616]
119670194: cubilin homolog [K14616]
Amnionless (119687620): protein amnionless isoform X1 [K18259]
MRP (119687773): multidrug resistance-associated protein 1 isoform X1 [K05665; EC 7.6.2.3]
119677644: thiamine transporter 1 [K14610]
119687110: thiamine transporter 1 [K14610]
119671460: solute carrier family 52, riboflavin transporter, member 3-A [K14620]
119679477: solute carrier family 23 member 1-like isoform X1 [K14611]
119684045: solute carrier family 23 member 1 isoform X1 [K14611]
119683969: proton-coupled folate transporter-like [K14613]
119684316: proton-coupled folate transporter-like [K14613]
119684780: tetracycline resistance protein, class C-like [K14613]
119685601: tetracycline resistance protein, class A-like [K14613]
119685603: tetracycline resistance protein, class A-like [K14613]
